Organism: Bacteroides fluxus YIT 12057
Category: Metabolite Pathway / Metabolic
Propagated by homology from SMP0002118

## Reactions among these elements
1. L-2-Amino-3-oxobutanoic acid + Hydrogen Ion => Carbon dioxide + Aminoacetone

## Genes in the diagram
HMPREF9446_00211, HMPREF9446_03004

## Compounds and other labels in the diagram
Aminoacetone; Ammonium; Carbon dioxide; Hydrogen Ion; Hydrogen peroxide; L-2-Amino-3-oxobutanoic acid; L-Threonine; NAD; NADH; NAD  H+; Oxygen; Pyruvaldehyde; Water

## Summary
L-threonine is degrade into methylglyoxal (pyruvaldehyde) by first reacting with a NDA dependent threonine dehydrogenase resulting in the release of a hydrogen ion, an NADH and a 2-amino-3-oxobutanoate. The latter compound reacts spontaneously with a hydrogen ion resulting in the release of a carbon dioxide and a aminoacetone. The aminoacetone in turn reacts with an oxygen and a water molecule through an aminoacetone oxidase resulting in the release of a hydrogen peroxide, ammonium and a methylglyoxal which can then be incorporated in the methylglyoxal degradation pathways.

Pathway: L-Threonine Degradation to Methylglyoxal (SMP0486753)